Purine nucleoside salvage in Chaetorhynchus papuensis

Class: Purine metabolism. Proteins placed by automatic annotation (unreviewed entries).

Member: purine-nucleoside phosphorylase (EC 2.4.2.1). Genes: Pnp_1 (CHAPAP_R05807, A0A7K8JC99)
  inosine + phosphate = alpha-D-ribose 1-phosphate + hypoxanthine [RHEA:27646]
  guanosine + phosphate = alpha-D-ribose 1-phosphate + guanine [RHEA:13233]
  2'-deoxyguanosine + phosphate = 2-deoxy-alpha-D-ribose 1-phosphate + guanine [RHEA:27738]
  2'-deoxyinosine + phosphate = 2-deoxy-alpha-D-ribose 1-phosphate + hypoxanthine [RHEA:27750]
Member: purine-nucleoside phosphorylase (EC 2.4.2.1). Genes: Pnp_0 (CHAPAP_R11723, A0A7K8JBC4)
  inosine + phosphate = alpha-D-ribose 1-phosphate + hypoxanthine [RHEA:27646]
  guanosine + phosphate = alpha-D-ribose 1-phosphate + guanine [RHEA:13233]
  2'-deoxyinosine + phosphate = 2-deoxy-alpha-D-ribose 1-phosphate + hypoxanthine [RHEA:27750]
  2'-deoxyguanosine + phosphate = 2-deoxy-alpha-D-ribose 1-phosphate + guanine [RHEA:27738]
